A KEGG organism pathway
Organism: Athene noctua (little owl) (Eukaryotes > Animals > Birds > Strigiformes)
Derived from the reference map by orthology, which does not show that the pathway is active here.
Only part of this genome's gene assignments is listed here.

## Reactions
Succinate + Quinone => Fumarate + Hydroquinone. Quinone + Succinate <=> Hydroquinone + Fumarate (R02164, EC 1.3.5.1). Catalysed by succinate dehydrogenase (ubiquinone) cytochrome b560 subunit: SDHC (141971598); succinate dehydrogenase (ubiquinone) membrane anchor subunit: SDHD (141970655).
Ubiquinone + NADH + H+ => Ubiquinol + NAD+. Ubiquinone + NADH + H+ + 4 H+ <=> Ubiquinol + NAD+ + 4 H+ (R11945, EC 7.1.1.2). Catalysed by NADH dehydrogenase (ubiquinone) Fe-S protein 1: NDUFS1 (141962716); NADH dehydrogenase (ubiquinone) Fe-S protein 2: NDUFS2 (141971640); NADH dehydrogenase (ubiquinone) Fe-S protein 3: NDUFS3 (141962000); NADH dehydrogenase (ubiquinone) Fe-S protein 8: NDUFS8 (141966061); NADH dehydrogenase (ubiquinone) flavoprotein 1: NDUFV1 (141966043); NADH dehydrogenase (ubiquinone) flavoprotein 2: NDUFV2 (141957535).

## Other genes on the map
UQCRC2 (141966584): ubiquinol-cytochrome c reductase core subunit 2 [K00415]
UQCRH (141960587): ubiquinol-cytochrome c reductase subunit 6 [K00416]
UQCRQ (141964921): ubiquinol-cytochrome c reductase subunit 8 [K00418]
UQCR10 (141967324): ubiquinol-cytochrome c reductase subunit 9 [K00419]
ATP4B (141972640): H+/K+-exchanging ATPase subunit beta [K01543; EC 7.2.2.19]
ATP12A (141970571): non-gastric H+/K+-exchanging ATPase [K01544; EC 7.2.2.19]
ATP5PB (141969626): F-type H+-transporting ATPase subunit b [K02127]
ATP5MC3 (141962777): F-type H+-transporting ATPase subunit c [K02128]
ATP5ME (141973171): F-type H+-transporting ATPase subunit e [K02129]
ATP5MF (141966734): F-type H+-transporting ATPase subunit f [K02130]
ATP5F1A (141973599): F-type H+-transporting ATPase subunit alpha [K02132]
ATP5F1D (141970884): F-type H+-transporting ATPase subunit delta [K02134]
ATP5F1E (141966912): F-type H+-transporting ATPase subunit epsilon [K02135]
ATP5F1C (141959438): F-type H+-transporting ATPase subunit gamma [K02136]
ATP5PO (141959417): F-type H+-transporting ATPase subunit O [K02137]
ATP5PD (141967663): F-type H+-transporting ATPase subunit d [K02138]
ATP5MG (141970715): F-type H+-transporting ATPase subunit g [K02140]
ATP6V1H (141957453): V-type H+-transporting ATPase subunit H [K02144]
ATP6V1A (141956343): V-type H+-transporting ATPase subunit A [K02145; EC 7.1.2.2]
141971572: V-type H+-transporting ATPase subunit A [K02145; EC 7.1.2.2]
ATP6V0D2 (141956818): V-type H+-transporting ATPase subunit d [K02146]
ATP6V0D1 (141963782): V-type H+-transporting ATPase subunit d [K02146]
ATP6V1B1 (141959869): V-type H+-transporting ATPase subunit B [K02147]
ATP6V1B2 (141971290): V-type H+-transporting ATPase subunit B [K02147]
ATP6V1C2 (141955935): V-type H+-transporting ATPase subunit C [K02148]
ATP6V1C1 (141957315): V-type H+-transporting ATPase subunit C [K02148]
ATP6V1D (141962111): V-type H+-transporting ATPase subunit D [K02149]
ATP6V1E1 (141958490): V-type H+-transporting ATPase subunit E [K02150]
ATP6V1G3 (141961362): V-type H+-transporting ATPase subunit G [K02152]
ATP6V1G1 (141968631): V-type H+-transporting ATPase subunit G [K02152]
141961033: V-type H+-transporting ATPase subunit e [K02153]
ATP6V0E1 (141964917): V-type H+-transporting ATPase subunit e [K02153]
ATP6V0A4 (141958935): V-type H+-transporting ATPase subunit a [K02154]
TCIRG1 (141966036): V-type H+-transporting ATPase subunit a [K02154]
ATP6V0A2 (141967237): V-type H+-transporting ATPase subunit a [K02154]
ATP6V0A1 (141970194): V-type H+-transporting ATPase subunit a [K02154]
ATP6V0C (141966583): V-type H+-transporting ATPase 16kDa proteolipid subunit [K02155]
COX10 (141967706): heme o synthase [K02257; EC 2.5.1.141]
COX17 (141970857): cytochrome c oxidase assembly protein subunit 17 [K02260]
COX4I1 (141963663): cytochrome c oxidase subunit 4 [K02263]
COX5A (141965687): cytochrome c oxidase subunit 5a [K02264]
COX5B (141971291): cytochrome c oxidase subunit 5b [K02265]
COX6A1 (141967408): cytochrome c oxidase subunit 6a [K02266]
COX6B1 (141972483): cytochrome c oxidase subunit 6b [K02267]
COX6C (141957330): cytochrome c oxidase subunit 6c [K02268]
COX7A2 (141956019): cytochrome c oxidase subunit 7a [K02270]
COX7A2L (141956457): cytochrome c oxidase subunit 7a [K02270]
COX7B (141964542): cytochrome c oxidase subunit 7b [K02271]
COX7C (141973702): cytochrome c oxidase subunit 7c [K02272]
ATP6V0B (141960619): V-type H+-transporting ATPase 21kDa proteolipid subunit [K03661]
NDUFS4 (141973854): NADH dehydrogenase (ubiquinone) Fe-S protein 4 [K03937]
NDUFS5 (141969921): NADH dehydrogenase (ubiquinone) Fe-S protein 5 [K03938]
NDUFS6 (141956929): NADH dehydrogenase (ubiquinone) Fe-S protein 6 [K03939]
NDUFV3 (141959894): NADH dehydrogenase (ubiquinone) flavoprotein 3 [K03944]
NDUFA5 (141959328): NADH dehydrogenase (ubiquinone) 1 alpha subcomplex subunit 5 [K03949]
NDUFA8 (141968796): NADH dehydrogenase (ubiquinone) 1 alpha subcomplex subunit 8 [K03952]
NDUFA9 (141958867): NADH dehydrogenase (ubiquinone) 1 alpha subcomplex subunit 9 [K03953]
NDUFA10 (141962356): NADH dehydrogenase (ubiquinone) 1 alpha subcomplex subunit 10 [K03954]
NDUFB2 (141958944): NADH dehydrogenase (ubiquinone) 1 beta subcomplex subunit 2 [K03958]
NDUFB3 (141962768): NADH dehydrogenase (ubiquinone) 1 beta subcomplex subunit 3 [K03959]
NDUFB5 (141963214): NADH dehydrogenase (ubiquinone) 1 beta subcomplex subunit 5 [K03961]
NDUFB8 (141961435): NADH dehydrogenase (ubiquinone) 1 beta subcomplex subunit 8 [K03964]
NDUFB9 (141957276): NADH dehydrogenase (ubiquinone) 1 beta subcomplex subunit 9 [K03965]
NDUFB10 (141966512): NADH dehydrogenase (ubiquinone) 1 beta subcomplex subunit 10 [K03966]
CYCS (141957094): cytochrome c [K08738]
NDUFA12 (141959181): NADH dehydrogenase (ubiquinone) 1 alpha subcomplex subunit 12 [K11352]
NDUFA13 (141971051): NADH dehydrogenase (ubiquinone) 1 alpha subcomplex subunit 13 [K11353]

The pathway described above: Oxidative phosphorylation - Athene noctua (little owl)
KEGG pathway anoc00190
Class: Metabolism > Energy metabolism

## Modules complete in this genome
NADH dehydrogenase (ubiquinone) Fe-S protein/flavoprotein complex, mitochondria (M00143)
